L-valine biosynthesis in Variovorax guangxiensis

Class: Amino-acid biosynthesis. Proteins placed by automatic annotation (unreviewed entries).

Sub-pathway: L-valine from pyruvate
Step 1 of 4: acetolactate synthase (EC 2.2.1.6). Genes: GGD71_002754 (A0A3S0Z6Q4), GGD71_002755 (A0A433ME16), ilvN (EAH82_01505, A0A502DXX7), EAH82_01500 (A0A502E0H0), GGD71_005963 (A0A840FY13)
  2 pyruvate + H(+) = (2S)-2-acetolactate + CO2 [RHEA:25249]
Step 2 of 4: ketol-acid reductoisomerase (NADP(+)) (EC 1.1.1.86); ketol-acid reductoisomerase [NAD(P)(+)] (EC 1.1.1.383). Genes: ilvC (GGD71_002752, A0A3S1EXN5), ilvC (EAH82_01510, A0A502DYL4)
  (2R)-2,3-dihydroxy-3-methylbutanoate + NADP(+) = (2S)-2-acetolactate + NADPH + H(+) [RHEA:22068]
  (2R,3R)-2,3-dihydroxy-3-methylpentanoate + NADP(+) = (S)-2-ethyl-2-hydroxy-3-oxobutanoate + NADPH + H(+) [RHEA:13493]
Step 3 of 4: dihydroxy-acid dehydratase (EC 4.2.1.9). Genes: ilvD (GGD71_002088, A0A840FXA4), ilvD (GGD71_004103, A0A840G1X9)
  (2R)-2,3-dihydroxy-3-methylbutanoate = 3-methyl-2-oxobutanoate + H2O [RHEA:24809]
  (2R,3R)-2,3-dihydroxy-3-methylpentanoate = (S)-3-methyl-2-oxopentanoate + H2O [RHEA:27694]
Step 3 of 4: dihydroxy-acid dehydratase (EC 4.2.1.9). Genes: ilvD (EAH82_04570, A0A502DZT9)
  (2R,3R)-2,3-dihydroxy-3-methylpentanoate = (S)-3-methyl-2-oxopentanoate + H2O [RHEA:27694]
  (2R)-2,3-dihydroxy-3-methylbutanoate = 3-methyl-2-oxobutanoate + H2O [RHEA:24809]
Step 4 of 4: branched-chain-amino-acid transaminase (EC 2.6.1.42). Genes: ilvE (GGD71_004080, A0A3S0X9Y3)
  L-leucine + 2-oxoglutarate = 4-methyl-2-oxopentanoate + L-glutamate [RHEA:18321]
  L-valine + 2-oxoglutarate = 3-methyl-2-oxobutanoate + L-glutamate [RHEA:24813]
  L-isoleucine + 2-oxoglutarate = (S)-3-methyl-2-oxopentanoate + L-glutamate [RHEA:24801]
Step 4 of 4: branched-chain-amino-acid transaminase (EC 2.6.1.42). Genes: ilvE (EAH82_19395, A0A502DH19)
  L-isoleucine + 2-oxoglutarate = (S)-3-methyl-2-oxopentanoate + L-glutamate [RHEA:24801]
  L-valine + 2-oxoglutarate = 3-methyl-2-oxobutanoate + L-glutamate [RHEA:24813]
  L-leucine + 2-oxoglutarate = 4-methyl-2-oxopentanoate + L-glutamate [RHEA:18321]
